CDP-diacylglycerol biosynthesis in Brucella gallinifaecis

Class: Phospholipid metabolism. Proteins placed by automatic annotation (unreviewed entries).

Sub-pathway: CDP-diacylglycerol from sn-glycerol 3-phosphate
Step 3 of 3: phosphatidate cytidylyltransferase (EC 2.7.7.41). Genes: FHY56_07270 (A0A502BRF6)
  a 1,2-diacyl-sn-glycero-3-phosphate + CTP + H(+) = a CDP-1,2-diacyl-sn-glycerol + diphosphate [RHEA:16229]
